# Peptidoglycan biosynthesis - Gallibacterium anatis
KEGG pathway gan00550
Organism: Gallibacterium anatis (Prokaryotes > Bacteria > other Gammaproteobacteria > Gallibacterium)
Genes are placed on KEGG's reference pathway by orthology. The organism may not use every step.
Class: Metabolism > Glycan biosynthesis and metabolism

[Reactions]
  UDP-N-acetyl-alpha-D-glucosamine => UDP-N-acetyl-3-(1-carboxyvinyl)-D-glucosamine. Phosphoenolpyruvate + UDP-N-acetyl-alpha-D-glucosamine <=> UDP-N-acetyl-3-(1-carboxyvinyl)-D-glucosamine + Orthophosphate (R00660, EC 2.5.1.7). Catalysed by UDP-N-acetylglucosamine 1-carboxyvinyltransferase: UMN179_01130.
  UDP-N-acetyl-3-(1-carboxyvinyl)-D-glucosamine => UDP-N-acetylmuramate. UDP-N-acetylmuramate + NAD+ <=> UDP-N-acetyl-3-(1-carboxyvinyl)-D-glucosamine + NADH + H+ (R03191, EC 1.3.1.98). Catalysed by UDP-N-acetylmuramate dehydrogenase: UMN179_01338.
  UDP-N-acetylmuramate => UDP-N-acetylmuramoyl-L-alanine. ATP + UDP-N-acetylmuramate + L-Alanine <=> ADP + Orthophosphate + UDP-N-acetylmuramoyl-L-alanine (R03193, EC 6.3.2.8). Catalysed by UDP-N-acetylmuramate--alanine ligase: UMN179_00470.
  UDP-N-acetylmuramoyl-L-alanine => UDP-N-acetylmuramoyl-L-alanyl-D-glutamate. ATP + UDP-N-acetylmuramoyl-L-alanine + D-Glutamate <=> ADP + Orthophosphate + UDP-N-acetylmuramoyl-L-alanyl-D-glutamate (R02783, EC 6.3.2.9). Catalysed by UDP-N-acetylmuramoylalanine--D-glutamate ligase: UMN179_00473.
  UDP-N-acetylmuramoyl-L-alanyl-gamma-D-glutamyl-L-lysine + D-Alanyl-D-alanine => UDPMurNAc(oyl-L-Ala-D-gamma-Glu-L-Lys-D-Ala-D-Ala). ATP + UDP-N-acetylmuramoyl-L-alanyl-gamma-D-glutamyl-L-lysine + D-Alanyl-D-alanine <=> ADP + Orthophosphate + UDPMurNAc(oyl-L-Ala-D-gamma-Glu-L-Lys-D-Ala-D-Ala) (R04573, EC 6.3.2.10). Catalysed by UDP-N-acetylmuramoyl-tripeptide--D-alanyl-D-alanine ligase: UMN179_00475.
  UDPMurNAc(oyl-L-Ala-D-gamma-Glu-L-Lys-D-Ala-D-Ala) + di-trans,poly-cis-Undecaprenyl phosphate => MurAc(oyl-L-Ala-D-gamma-Glu-L-Lys-D-Ala-D-Ala)-diphospho-undecaprenol. UDPMurNAc(oyl-L-Ala-D-gamma-Glu-L-Lys-D-Ala-D-Ala) + di-trans,poly-cis-Undecaprenyl phosphate <=> UMP + MurAc(oyl-L-Ala-D-gamma-Glu-L-Lys-D-Ala-D-Ala)-diphospho-undecaprenol (R05629, EC 2.7.8.13). Catalysed by phospho-N-acetylmuramoyl-pentapeptide-transferase: UMN179_00474.
  MurAc(oyl-L-Ala-D-gamma-Glu-L-Lys-D-Ala-D-Ala)-diphospho-undecaprenol => Undecaprenyl-diphospho-N-acetylmuramoyl-(N-acetylglucosamine)-L-alanyl-gamma-D-glutamyl-L-lysyl-D-alanyl-D-alanine. MurAc(oyl-L-Ala-D-gamma-Glu-L-Lys-D-Ala-D-Ala)-diphospho-undecaprenol + UDP-N-acetyl-alpha-D-glucosamine <=> Undecaprenyl-diphospho-N-acetylmuramoyl-(N-acetylglucosamine)-L-alanyl-gamma-D-glutamyl-L-lysyl-D-alanyl-D-alanine + UDP (R05662, EC 2.4.1.227). Catalysed by UDP-N-acetylglucosamine--N-acetylmuramyl-(pentapeptide) pyrophosphoryl-undecaprenol N-acetylglucosamine transferase: UMN179_00471.
  UDP-N-acetylmuramoyl-L-alanyl-D-glutamate => UDP-N-acetylmuramoyl-L-alanyl-gamma-D-glutamyl-meso-2,6-diaminopimelate. ATP + UDP-N-acetylmuramoyl-L-alanyl-D-glutamate + meso-2,6-Diaminoheptanedioate <=> ADP + Orthophosphate + UDP-N-acetylmuramoyl-L-alanyl-gamma-D-glutamyl-meso-2,6-diaminopimelate (R02788, EC 6.3.2.13). Catalysed by UDP-N-acetylmuramoyl-L-alanyl-D-glutamate--2,6-diaminopimelate ligase: UMN179_00476.
  UDP-N-acetylmuramoyl-L-alanyl-gamma-D-glutamyl-meso-2,6-diaminopimelate + D-Alanyl-D-alanine => UDP-N-acetylmuramoyl-L-alanyl-D-glutamyl-6-carboxy-L-lysyl-D-alanyl-D-alanine. ATP + UDP-N-acetylmuramoyl-L-alanyl-gamma-D-glutamyl-meso-2,6-diaminopimelate + D-Alanyl-D-alanine <=> ADP + Orthophosphate + UDP-N-acetylmuramoyl-L-alanyl-D-glutamyl-6-carboxy-L-lysyl-D-alanyl-D-alanine (R04617, EC 6.3.2.10). Catalysed by UDP-N-acetylmuramoyl-tripeptide--D-alanyl-D-alanine ligase: UMN179_00475.
  UDP-N-acetylmuramoyl-L-alanyl-D-glutamyl-6-carboxy-L-lysyl-D-alanyl-D-alanine + di-trans,poly-cis-Undecaprenyl phosphate => Undecaprenyl-diphospho-N-acetylmuramoyl-L-alanyl-D-glutamyl-meso-2,6-diaminopimeloyl-D-alanyl-D-alanine. UDP-N-acetylmuramoyl-L-alanyl-D-glutamyl-6-carboxy-L-lysyl-D-alanyl-D-alanine + di-trans,poly-cis-Undecaprenyl phosphate <=> UMP + Undecaprenyl-diphospho-N-acetylmuramoyl-L-alanyl-D-glutamyl-meso-2,6-diaminopimeloyl-D-alanyl-D-alanine (R05630, EC 2.7.8.13). Catalysed by phospho-N-acetylmuramoyl-pentapeptide-transferase: UMN179_00474.
  Undecaprenyl-diphospho-N-acetylmuramoyl-L-alanyl-D-glutamyl-meso-2,6-diaminopimeloyl-D-alanyl-D-alanine => Undecaprenyl-diphospho-N-acetylmuramoyl-(N-acetylglucosamine)-L-alanyl-D-glutamyl-meso-2,6-diaminopimeloyl-D-alanyl-D-alanine. Undecaprenyl-diphospho-N-acetylmuramoyl-L-alanyl-D-glutamyl-meso-2,6-diaminopimeloyl-D-alanyl-D-alanine + UDP-N-acetyl-alpha-D-glucosamine <=> Undecaprenyl-diphospho-N-acetylmuramoyl-(N-acetylglucosamine)-L-alanyl-D-glutamyl-meso-2,6-diaminopimeloyl-D-alanyl-D-alanine + UDP (R05032, EC 2.4.1.227). Catalysed by UDP-N-acetylglucosamine--N-acetylmuramyl-(pentapeptide) pyrophosphoryl-undecaprenol N-acetylglucosamine transferase: UMN179_00471.
  UDP-N-acetyl-3-(1-carboxyvinyl)-D-glucosamine => UDP-N-acetylmuramate. UDP-N-acetylmuramate + NADP+ <=> UDP-N-acetyl-3-(1-carboxyvinyl)-D-glucosamine + NADPH + H+ (R03192, EC 1.3.1.98). Catalysed by UDP-N-acetylmuramate dehydrogenase: UMN179_01338.
  D-Alanine <=> D-Alanyl-D-alanine. ATP + 2 D-Alanine <=> ADP + Orthophosphate + D-Alanyl-D-alanine (R01150, EC 6.3.2.4). Catalysed by D-alanine-D-alanine ligase: UMN179_00469.
  trans,trans-Farnesyl diphosphate => di-trans,poly-cis-Undecaprenyl diphosphate. trans,trans-Farnesyl diphosphate + 8 Isopentenyl diphosphate <=> di-trans,poly-cis-Undecaprenyl diphosphate + 8 Diphosphate (R06447, EC 2.5.1.31). Catalysed by undecaprenyl diphosphate synthase: UMN179_01872.
  di-trans,poly-cis-Undecaprenyl diphosphate => di-trans,poly-cis-Undecaprenyl phosphate. di-trans,poly-cis-Undecaprenyl diphosphate + H2O <=> di-trans,poly-cis-Undecaprenyl phosphate + Orthophosphate (R05627, EC 3.6.1.27). Catalysed by undecaprenyl-diphosphatase: UMN179_01916.

[Other genes on the map]
  UMN179_00570: monofunctional biosynthetic peptidoglycan transglycosylase [K03814; EC 2.4.99.28]
  UMN179_01493: peptidoglycan synthetase [K05366; EC 2.4.99.28, 3.4.16.4]
  UMN179_02435: penicillin-binding protein 1b [K05365; EC 2.4.99.28, 3.4.16.4]
  UMN179_00472: cell division protein FtsW [K03588; EC 2.4.99.28]
  UMN179_01353: cell wall shape-determining protein [K05837; EC 2.4.99.28]
  UMN179_01354: penicillin-binding protein 2 [K05515; EC 3.4.16.4]
  UMN179_00477: penicillin-binding protein 2 [K03587; EC 3.4.16.4]
  UMN179_01351: D-alanyl-D-alanine carboxypeptidase fraction A [K07258; EC 3.4.16.4]
  UMN179_02150: D-alanyl-D-alanine carboxypeptidase/endopeptidase [K07259; EC 3.4.16.4, 3.4.21.-]
